A KEGG organism pathway
Organism: Spirillospora sp. NBC_01491 (Prokaryotes > Bacteria > Actinomycetota > Spirillospora)
The steps and any description are KEGG's general ones. This genome's genes are matched to them by orthology.

## Reaction sequence 1
1. L-Glutamate => 4-Aminobutanoate. L-Glutamate <=> 4-Aminobutanoate + CO2 (R00261, EC 4.1.1.15). Catalysed by glutamate decarboxylase: OHA34_25695.
2. 4-Aminobutanoate <=> Succinate semialdehyde. 4-Aminobutanoate + 2-Oxoglutarate <=> Succinate semialdehyde + L-Glutamate (R01648, EC 2.6.1.19). Catalysed by 4-aminobutyrate aminotransferase: OHA34_09920, OHA34_33405; 4-aminobutyrate aminotransferase / (S)-3-amino-2-methylpropionate transaminase / 5-aminovalerate transaminase: OHA34_06940.
3. Succinate semialdehyde => Succinate. Succinate semialdehyde + NAD+ + H2O <=> Succinate + NADH + H+ (R00713, EC 1.2.1.16). Catalysed by succinate-semialdehyde dehydrogenase / glutarate-semialdehyde dehydrogenase: OHA34_05005, OHA34_19345. Alternatively: Succinate semialdehyde + NADP+ + H2O <=> Succinate + NADPH + H+ (R00714, EC 1.2.1.16, 1.2.1.79). Catalysed by succinate-semialdehyde dehydrogenase / glutarate-semialdehyde dehydrogenase: OHA34_05005, OHA34_19345.

## Further reactions
* L-Glutamate <=> Ammonia + 2-Oxoglutarate. L-Glutamate + NAD+ + H2O <=> 2-Oxoglutarate + Ammonia + NADH + H+ (R00243, EC 1.4.1.2, 1.4.1.3). Catalysed by glutamate dehydrogenase (NAD(P)+): OHA34_10655; glutamate dehydrogenase: OHA34_18210.
* L-Glutamate <=> Ammonia + 2-Oxoglutarate. L-Glutamate + NADP+ + H2O <=> 2-Oxoglutarate + Ammonia + NADPH + H+ (R00248, EC 1.4.1.13, 1.4.1.3, 1.4.1.4). Catalysed by glutamate dehydrogenase (NAD(P)+): OHA34_10655; glutamate dehydrogenase (NADP+): gdhA (OHA34_14980); glutamate synthase (NADPH) large chain: gltB (OHA34_36660); glutamate synthase (NADPH) small chain: OHA34_36665.
* L-Glutamine + 2-Oxoglutarate => L-Glutamate. 2 L-Glutamate + NADP+ <=> L-Glutamine + 2-Oxoglutarate + NADPH + H+ (R00114, EC 1.4.1.13). Catalysed by glutamate synthase (NADPH) large chain: gltB; glutamate synthase (NADPH) small chain: OHA34_36665.
* L-Glutamate => L-Glutamine. ATP + L-Glutamate + Ammonia <=> ADP + Orthophosphate + L-Glutamine (R00253, EC 6.3.1.2). Catalysed by glutamine synthetase: OHA34_05040, OHA34_08705, OHA34_12075, OHA34_35150, glnA (OHA34_35240).
* L-Glutamine => Ammonia + L-Glutamate. L-Glutamine + H2O <=> L-Glutamate + Ammonia (R00256, EC 3.5.1.2, 6.3.5.5). Catalysed by carbamoyl-phosphate synthase large subunit: carB (OHA34_35805); carbamoyl-phosphate synthase small subunit: carA (OHA34_35800); phosphoribosylformylglycinamidine synthase subunit PurQ / glutaminase: purQ (OHA34_22045).
* L-Glutamine => Carbamoyl phosphate. 2 ATP + L-Glutamine + HCO3- + H2O <=> 2 ADP + Orthophosphate + L-Glutamate + Carbamoyl phosphate (R00575, EC 6.3.5.5). Catalysed by carbamoyl-phosphate synthase large subunit: carB; carbamoyl-phosphate synthase small subunit: carA.
* L-Glutamine => D-Glucosamine 6-phosphate. L-Glutamine + D-Fructose 6-phosphate <=> L-Glutamate + D-Glucosamine 6-phosphate (R00768, EC 2.6.1.16). Catalysed by glutamine---fructose-6-phosphate transaminase (isomerizing): OHA34_18305, glmS (OHA34_19470).
* L-Glutamine => 5-Phosphoribosylamine. 5-Phosphoribosylamine + Diphosphate + L-Glutamate <=> L-Glutamine + 5-Phospho-alpha-D-ribose 1-diphosphate + H2O (R01072, EC 2.4.2.14). Catalysed by amidophosphoribosyltransferase: purF (OHA34_21980).
* (S)-1-Pyrroline-5-carboxylate <=> L-Glutamate. (S)-1-Pyrroline-5-carboxylate + NAD+ + 2 H2O <=> L-Glutamate + NADH + H+ (R00707, EC 1.2.1.88). Catalysed by 1-pyrroline-5-carboxylate dehydrogenase: pruA (OHA34_18235), pruA (OHA34_31135).
* (S)-1-Pyrroline-5-carboxylate <=> L-Glutamate. (S)-1-Pyrroline-5-carboxylate + NADP+ + 2 H2O <=> L-Glutamate + NADPH + H+ (R00708, EC 1.2.1.88). Catalysed by 1-pyrroline-5-carboxylate dehydrogenase: pruA.
* L-Alanine <=> Pyruvate. L-Alanine + 2-Oxoglutarate <=> Pyruvate + L-Glutamate (R00258, EC 2.6.1.2). Catalysed by alanine-synthesizing transaminase: OHA34_12745.
* Pyruvate => L-Alanine. L-Alanine + NAD+ + H2O <=> Pyruvate + Ammonia + NADH + H+ (R00396, EC 1.4.1.1). Catalysed by alanine dehydrogenase: ald (OHA34_34905).
* L-Aspartate <=> Oxaloacetate. L-Aspartate + 2-Oxoglutarate <=> Oxaloacetate + L-Glutamate (R00355, EC 2.6.1.1). Catalysed by aspartate aminotransferase: OHA34_05875, OHA34_19925.
* L-Aspartate => Oxaloacetate. L-Aspartate + H2O + Oxygen <=> Oxaloacetate + Ammonia + Hydrogen peroxide (R00357, EC 1.4.3.16). Catalysed by L-aspartate oxidase: OHA34_20700.
* L-Aspartate <=> L-Asparagine. ATP + L-Aspartate + L-Glutamine + H2O <=> AMP + Diphosphate + L-Asparagine + L-Glutamate (R00578, EC 6.3.5.4). Catalysed by asparagine synthase (glutamine-hydrolysing): OHA34_15220, asnB (OHA34_25140).
* L-Aspartate => N6-(1,2-Dicarboxyethyl)-AMP. GTP + IMP + L-Aspartate <=> GDP + Orthophosphate + N6-(1,2-Dicarboxyethyl)-AMP (R01135, EC 6.3.4.4). Catalysed by adenylosuccinate synthase: OHA34_22585, OHA34_34835.
* N6-(1,2-Dicarboxyethyl)-AMP => Fumarate. N6-(1,2-Dicarboxyethyl)-AMP <=> Fumarate + AMP (R01083, EC 4.3.2.2). Catalysed by adenylosuccinate lyase: purB (OHA34_22605).
* L-Aspartate => N-Carbamoyl-L-aspartate. Carbamoyl phosphate + L-Aspartate <=> Orthophosphate + N-Carbamoyl-L-aspartate (R01397, EC 2.1.3.2). Catalysed by aspartate carbamoyltransferase catalytic subunit: OHA34_35790.
* L-Aspartate => N-(L-Arginino)succinate. ATP + L-Citrulline + L-Aspartate <=> AMP + Diphosphate + N-(L-Arginino)succinate (R01954, EC 6.3.4.5). Catalysed by argininosuccinate synthase: OHA34_00940.
* N-(L-Arginino)succinate => Fumarate. N-(L-Arginino)succinate <=> Fumarate + L-Arginine (R01086, EC 4.3.2.1). Catalysed by argininosuccinate lyase: argH (OHA34_00945), OHA34_03305.

The pathway described above: Alanine, aspartate and glutamate metabolism - Spirillospora sp. NBC_01491
KEGG pathway spiq00250
Class: Metabolism > Amino acid metabolism

## Modules complete in this genome
* GABA (gamma-Aminobutyrate) shunt (M00027)
